Pentose and glucuronate interconversion in Aerococcus agrisoli

Class: Carbohydrate metabolism. Proteins placed by automatic annotation (unreviewed entries).

Member: glucuronate isomerase (EC 5.3.1.12). Genes: uxaC (EF384_09050, A0A3N4G3M1)
  D-glucuronate = D-fructuronate [RHEA:13049]
  aldehydo-D-galacturonate = keto-D-tagaturonate [RHEA:27702]
Member: mannonate dehydratase (EC 4.2.1.8). Genes: uxuA (EF384_09075, A0A3N4FZ24), uxuA (EF384_01905, A0A3N4GLI6)
  D-mannonate = 2-dehydro-3-deoxy-D-gluconate + H2O [RHEA:20097]
